Citrate cycle (TCA cycle) in Mycoplasma conjunctivae (strain ATCC 25834 / HRC/581 / NCTC 10147)
Subsystem of Path2Models BMID000000141526, a genome-scale metabolic model of Mycoplasma conjunctivae (strain ATCC 25834 / HRC/581 / NCTC 10147). It holds 9 reactions and 5 genes.
The model assigns no subsystems; reactions are grouped by the KEGG pathway of their KEGG reaction, so a group may be only a fragment of its pathway. Arrows are two-way because the pipeline did not curate directions.

reaction | equation | compartment | EC | gene rule | PMID
pyruvate:thiamin diphosphate acetaldehydetransferase (decarboxylating) | H(+) + H(+) + pyruvate + Thiamine diphosphate <=> CO(2) + 2-Hydroxyethyl-ThPP | intracellular | 1.2.4.1, 2.2.1.6, 4.1.1.1 | MCJ_000670 or MCJ_000680 or MCJ_000690 or MCJ_000700 or MCJ_005300 | -
R03270 | H(+) + [Dihydrolipoyllysine-residue acetyltransferase] S-acetyldihydrolipoyllysine + Thiamine diphosphate <=> 2-Hydroxyethyl-ThPP + Enzyme N6-(lipoyl)lysine | intracellular | 1.2.4.1 | MCJ_000670 or MCJ_000680 or MCJ_000690 or MCJ_000700 or MCJ_005300 | -
enzyme N6-(dihydrolipoyl)lysine:NAD+ oxidoreductase | H(+) + NADH(2-) + Enzyme N6-(lipoyl)lysine <=> dihydrolipoylprotein + NAD(+) | intracellular | 1.8.1.4 | MCJ_000700 or MCJ_005300 or MCJ_000670 or MCJ_000680 or MCJ_000690 | -
acetyl-CoA:enzyme N6-(dihydrolipoyl)lysine S-acetyltransferase | dihydrolipoylprotein + acetyl-CoA(4-) <=> CoA + [Dihydrolipoyllysine-residue acetyltransferase] S-acetyldihydrolipoyllysine | intracellular | 2.3.1.12 | MCJ_000690 or MCJ_000670 or MCJ_000680 or MCJ_000700 or MCJ_005300 | -
succinyl-CoA:enzyme N6-(dihydrolipoyl)lysine S-succinyltransferase | dihydrolipoylprotein + succinyl-CoA(5-) <=> CoA + [Dihydrolipoyllysine-residue succinyltransferase] S-succinyldihydrolipoyllysine | intracellular | 2.3.1.61 | MCJ_000700 or MCJ_005300 | -
R03316 | [Dihydrolipoyllysine-residue succinyltransferase] S-succinyldihydrolipoyllysine + Thiamine diphosphate <=> 3-Carboxy-1-hydroxypropyl-ThPP + Enzyme N6-(lipoyl)lysine | intracellular | 1.2.4.2 | MCJ_000700 or MCJ_005300 | -
R00621 | 2 H(+) + 2-oxoglutarate + Thiamine diphosphate <=> CO(2) + 3-Carboxy-1-hydroxypropyl-ThPP | intracellular | 1.2.4.2 | MCJ_000700 or MCJ_005300 | -
pyruvate:ferredoxin 2-oxidoreductase (CoA-acetylating) | H(+) + CO(2) + reduced ferredoxin + acetyl-CoA(4-) <=> CoA + oxidized ferredoxin + pyruvate | intracellular | 1.2.7.-, 1.2.7.1 | MCJ_000670 or MCJ_000680 or MCJ_000690 or MCJ_000700 or MCJ_005300 | -
2-oxoglutarate:ferredoxin oxidoreductase (decarboxylating) | 2 H(+) + CO(2) + 2 reduced ferredoxin + succinyl-CoA(5-) <=> CoA + 2 oxidized ferredoxin + 2-oxoglutarate | intracellular | 1.2.7.3 | MCJ_000700 or MCJ_005300 | -

Genes: MCJ_000670, MCJ_000680, MCJ_000690, MCJ_000700, MCJ_005300